# Styrene degradation - Kangiella sediminilitoris
KEGG pathway ksd00643
Organism: Kangiella sediminilitoris (Prokaryotes > Bacteria > other Gammaproteobacteria > Kangiella)
Genes are placed on KEGG's reference pathway by orthology. The organism may not use every step.
Class: Metabolism > Xenobiotics biodegradation and metabolism

Reactions:
Homogentisate => 4-Maleylacetoacetate. Homogentisate + Oxygen <=> 4-Maleylacetoacetate (R02519, EC 1.13.11.5). Catalysed by homogentisate 1,2-dioxygenase: KS2013_968.
4-Maleylacetoacetate <=> 4-Fumarylacetoacetate (R03181, EC 5.2.1.2). Catalysed by maleylacetoacetate isomerase: KS2013_970.
4-Fumarylacetoacetate => Fumarate + Acetoacetate. Acetoacetate + Fumarate <=> 4-Fumarylacetoacetate + H2O (R01364, EC 3.7.1.2). Catalysed by fumarylacetoacetate (FAA) hydrolase: KS2013_969.
